Malonyl-CoA biosynthesis in Sediminispirochaeta smaragdinae DSM 11293

Class: Lipid metabolism. Proteins placed by automatic annotation (unreviewed entries).

Sub-pathway: malonyl-CoA from acetyl-CoA
Step 1 of 1: biotin carboxylase (EC 6.3.4.14). Genes: Spirs_2295 (E1R1N4)
  N(6)-biotinyl-L-lysyl-[protein] + hydrogencarbonate + ATP = N(6)-carboxybiotinyl-L-lysyl-[protein] + ADP + phosphate + H(+) [RHEA:13501]
Step 1 of 1: acetyl-CoA carboxytransferase (EC 2.1.3.15). Genes: accA (Spirs_2293, E1R1N2), accD (Spirs_2294, E1R1N3)
  N(6)-carboxybiotinyl-L-lysyl-[protein] + acetyl-CoA = N(6)-biotinyl-L-lysyl-[protein] + malonyl-CoA [RHEA:54728]
